EMBL GEMs Nocardia cyriacigeorgica GUH 2: 4 hydroxyphenylacetate catabolism
Organism: Nocardia cyriacigeorgica GUH 2
5 reactions and 2 genes.
The model file names no subsystems; reactions are grouped by the subsystem or pathway that their identifiers have in BiGG, VMH, KEGG or MetaCyc, so a group may be only a fragment of its pathway.

1. 4 hydroxyphenylacetate 3 monooxygenase nadh (HPA3MO), EC 1.14.14.9
   H+ + NADH + O2 + 4-Hydroxyphenylacetate -> H2O + NAD+ + 3-4-Dihydroxyphenylacetate  (cytosol)
   Genes: WP_014350648.1

2. 3 4 dihydroxyphenylacetate 2 3 dioxygenase (DHPDO), EC 1.13.11.15
   O2 + 3-4-Dihydroxyphenylacetate -> H+ + 2-Hydroxy-5-carboxymethylmuconate-Semialdehyde  (cytosol)

3. 4 carboxy 2 hydroxymuconate 6 semialdehyde dehydrogenase (CMCMSAD), EC 1.2.1.60
   H2O + NAD+ + 2-Hydroxy-5-carboxymethylmuconate-Semialdehyde -> 2 H+ + NADH + 5-Carboxymethyl-2-hydroxymuconate  (cytosol)

4. 5 carboxymethyl 2 hydroxymuconate delta isomerase (CMHMI), EC 5.3.3.10
   5-Carboxymethyl-2-hydroxymuconate -> 5-Carboxy-2-oxohept-3-enedioate  (cytosol)

5. 5 carboxy 2 oxohept 3 enedioate decarboxylation (OPTCCL)
   H+ + 5-Carboxy-2-oxohept-3-enedioate -> CO2 + 2-Hydroxyhepta-2-4-dienedioate  (cytosol)
   Genes: WP_014352151.1